Organism: Oryza sativa Kitaake
Source: MapMan bin assignment (PLAZA 5.0)

Genes assigned to this bin (2):
- OsKitaake06g230200
- OsKitaake08g109000

MapMan bin: DNA damage response > base excision repair (BER) > formamidopyrimidine-DNA glycosylase (FPG1)
Identifier: 14.5.1
Parent bin: DNA damage response > base excision repair (BER)
